Organism: Canis familiaris

Inferred computationally, by protein orthology, from the curated human pathway; names of forms and residue numbers follow that pathway's proteins.

Steps in order:

Step 1. AMPK phosphorylates CD274
Reaction: ATP [endoplasmic reticulum lumen] + CD274 [endoplasmic reticulum membrane] → phospho-CD274 {O-phospho-L-serine at 195} [endoplasmic reticulum membrane] + ADP [endoplasmic reticulum lumen]
Enzyme or catalyst: p-AMPK heterotrimer:AMP [endoplasmic reticulum lumen], protein serine/threonine kinase activity (active unit: p-AMPK heterotrimer) (EC 2.7.11.-)
Where:
  p-AMPK heterotrimer:AMP = complex of p-AMPK heterotrimer, AMP
  p-AMPK heterotrimer = complex of AMPK gamma, AMPK beta, phospho-PRKAA2
  AMPK gamma = any of PRKAG1, PRKAG2, PRKAG3
  AMPK beta = any of PRKAB1, PRKAB2
  phospho-PRKAA2: with O-phospho-L-threonine at 172
Evidence (PubMed): 30118680, 33909988
Next: step 2

Step 2. p-S195-CD274 binds ERAD complex
Reaction: phospho-CD274 {O-phospho-L-serine at 195} + ERAD complex → p-S195-CD274:ERAD complex
Compartment: endoplasmic reticulum membrane
Where:
  ERAD complex = complex of SEL1L, OS9/ERLEC1, VCP hexamer, RNF5, DERL oligomer, ERLIN1:ERLIN2
  OS9/ERLEC1 = any of ERLEC1, OS9
  VCP hexamer = complex of 6 VCP
  DERL oligomer = complex of 3 DERLs
  DERLs = any of DERL1, DERL2, DERL3
  ERLIN1:ERLIN2 = complex of ERLIN1, ERLIN2
  p-S195-CD274:ERAD complex = complex of phospho-CD274 {O-phospho-L-serine at 195}, ERAD complex
Evidence (PubMed): 30118680, 33909988
Next: step 3

Step 3. Ubiquitination of CD274 by ERAD complex
Reaction: p-S195-CD274:ERAD complex + ubiquitin → Poly-Ub-p-S195-CD274:ERAD complex
Compartment: endoplasmic reticulum membrane
Enzyme or catalyst: p-S195-CD274:ERAD complex, ubiquitin protein ligase activity (active unit: ERAD complex) (EC 2.3.2.-)
Where:
  ubiquitin = any of RPS27A(1-76) homologue A0A8I3NUE4, UBA52(1-76) homologue A0A8I3PFZ3, RPS27A(1-76), UBA52(1-76)
  Poly-Ub-p-S195-CD274:ERAD complex = complex of p-S195-CD274:ERAD complex, ubiquitin
Evidence (PubMed): 30118680
Next: step 4

Step 4. Active transport of ubiquitinated CD274 from ER to cytosol
Reaction: ATP [endoplasmic reticulum lumen] + Poly-Ub-p-S195-CD274:ERAD complex [endoplasmic reticulum membrane] + H2O [endoplasmic reticulum lumen] → Pi [endoplasmic reticulum lumen] + ADP [endoplasmic reticulum lumen] + ERAD complex [endoplasmic reticulum membrane] + polyUb-p-S195-CD274 [cytosol]
Where:
  polyUb-p-S195-CD274 = complex of phospho-CD274 {O-phospho-L-serine at 195}, ubiquitin
Evidence (PubMed): 30118680
Next: step 5

Step 5. Proteasomal degradation of polyUb-p-S195-CD274
Reaction: polyUb-p-S195-CD274 → ubiquitin
Compartment: cytosol
Enzyme or catalyst: 26S proteasome, endopeptidase activity
Where:
  26S proteasome = complex of 19S regulatory particle, 20S core particle
  19S regulatory particle = complex of 19S RP lid, 19S RP base
  19S RP lid = complex of 19S RP lid particle 2, PSMD8
  19S RP lid particle 2 = complex of 19S RP Lid Module 1, 19S RP lid particle 3
  19S RP Lid Module 1 = complex of PSMD7:PSMD12:PSMD13:PSMD14, PSMD11
  PSMD7:PSMD12:PSMD13:PSMD14 = complex of Ghost homologue of PSMD14, PSMD7, PSMD13, PSMD12
  19S RP lid particle 3 = complex of PSMD6, Ghost homologue of SEM1, PSMD3
  19S RP base = complex of PSMC2:PSMC1:PSMD2, PSMC4:PSMC5, PSMD1, ADRM1, PSMC3:PSMC6
  PSMC2:PSMC1:PSMD2 = complex of PSMD2, PSMC2:PSMC1
  PSMC2:PSMC1 = complex of PSMC2, Homologues of PSMC1
  Homologues of PSMC1 = any of PSMC1, A0A8I3P6M7
  PSMC4:PSMC5 = complex of PSMC5, PSMC4
  PSMC3:PSMC6 = complex of PSMC6, PSMC3
  20S core particle = complex of 2 20S CP inner ring, 2 20S CP outer ring
  20S CP inner ring = complex of PSMB7(44-277), PSMB1(29-241), PSMB3, PSMB6(35-239), Ghost homologue of PSMB4, PSMB5(60-263), PSMB2
  20S CP outer ring = complex of PSMA5, PSMA2, PSMA1, Homologues of PSMA6, PSMA7, PSMA4, PSMA3
  Homologues of PSMA6 = any of PSMA6 (LOC100686569), A0A8I3PJW0
Evidence (PubMed): 30118680

Participating genes (52): A0A8I3NUE4, A0A8I3P6M7, A0A8I3PFZ3, A0A8I3PJW0, ADRM1, CD274, DERL1, DERL2, DERL3, ERLEC1, ERLIN1, ERLIN2, LOC100686569, OS9, PRKAA2, PRKAB1, PRKAB2, PRKAG1, PRKAG2, PRKAG3, PSMA1, PSMA2, PSMA3, PSMA4, PSMA5, PSMA7, PSMB1, PSMB2, PSMB3, PSMB5, PSMB6, PSMB7, PSMC1, PSMC2, PSMC3, PSMC4, PSMC5, PSMC6, PSMD1, PSMD11, PSMD12, PSMD13, PSMD2, PSMD3, PSMD6, PSMD7, PSMD8, RNF5, RPS27A, SEL1L, UBA52, VCP

Pathway: AMPK-induced ERAD and lysosome mediated degradation of PD-L1(CD274)
Reactome R-CFA-9931269

Parent pathway: Regulation of PD-L1(CD274) Post-translational modification

Evidence (PubMed): 30118680, 33909988